Entner-Doudoroff pathway in Maritalea myrionectae HL2708#5

Genome GCF_003433515.1 (Alphaproteobacteria); 1 of 1 orthologous groups present.

- Eda, 2-keto-3-deoxy-6-phosphogluconate aldolase (COG0800; EC 4.1.2.14): MXMO3_RS03415 (WP_027835062.1, 212 aa), MXMO3_RS05770 (WP_117395244.1, 204 aa)
  2-dehydro-3-deoxy-6-phospho-D-gluconate = D-glyceraldehyde 3-phosphate + pyruvate
